# Lipid metabolism > fatty acid biosynthesis > fatty acid desaturation > electron supply

Organism: Lonicera japonica
Source: MapMan bin assignment (PLAZA 5.0)

Lipid metabolism > fatty acid biosynthesis > fatty acid desaturation > electron supply > NADH:cytochrome-b5 reductase (CBR1) (3):
Lj1C1069G3 Lj2C908G4 Lj4A40T47

Lipid metabolism > fatty acid biosynthesis > fatty acid desaturation > electron supply > cytochrome electron shuttle hemoprotein (Cyt-b5) (5):
- Lj6A777T41
- Lj2C1131T2
- Lj1C86G10
- Lj3P901T44
- Lj1C1025G8

Identifier: 5.1.7.1
Parent bin: Lipid metabolism > fatty acid biosynthesis > fatty acid desaturation
Child terms with annotated genes: Lipid metabolism > fatty acid biosynthesis > fatty acid desaturation > electron supply > NADH:cytochrome-b5 reductase (CBR1) (3); Lipid metabolism > fatty acid biosynthesis > fatty acid desaturation > electron supply > cytochrome electron shuttle hemoprotein (Cyt-b5) (5)
